RNA processing > RNA modification > N6-threonylcarbamoylation > KEOPS/EKC threonylcarbamoyl-AMP synthase complex > component KAE1
Oryza sativa Kitaake, MapMan bin assignment (PLAZA 5.0)

Identifier: 16.5.2.2.1
Parent bin: RNA processing > RNA modification > N6-threonylcarbamoylation > KEOPS/EKC threonylcarbamoyl-AMP synthase complex

Genes assigned to this bin (1):
- OsKitaake05g063600
